Pantothenate and coenzyme A biosynthesis III

Organism: Zoysia japonica
Source: Plant Reactome R-ZJA-1119394

Inferred computationally, by protein orthology, from the curated rice pathway; names of forms and residue numbers follow that pathway's proteins.

Parent pathway: Cofactor biosyntheses

Steps, following the curated links (steps without a link are placed after those that make their inputs):

Step 1. pantoyl lactone+beta-alanine->pantothenate
Inputs: pantoyl lactone + b-Ala
Outputs: PanK
Takes place in: cytosol
Catalysed by: Zjn_sc00013.1.g10220.1.am.mkhc, pantoate-beta-alanine ligase activity (EC 6.3.2.1)
Where:
  pantoyl lactone = (R)-pantolactone
  b-Ala = beta-alanine zwitterion
  PanK = (R)-pantothenate
Leads to: step 2

Step 2. Pantothenate kinase
Inputs: PanK + ATP
Outputs: ADP + PPanK
Takes place in: cytosol
Catalysed by: Pantothenate kinase.
Where:
  PPanK = (R)-4'-phosphonatopantothenate(3-)
  Pantothenate kinase. = any of Zjn_sc00146.1.g00150.1.am.mkhc, Homologues of pantothenate kinase (LOC_OS09G36270.1), Homologues of pantothenate kinase (LOC_OS09G32820.1)
  Homologues of pantothenate kinase (LOC_OS09G36270.1) = any of Zjn_sc00049.1.g03330.1.am.mkhc, Zjn_sc00122.1.g00550.1.sm.mkhc
  Homologues of pantothenate kinase (LOC_OS09G32820.1) = any of Zjn_sc00008.1.g08590.1.am.mkhc, Zjn_sc00078.1.g01400.1.sm.mkhc, Zjn_sc00015.1.g06470.1.sm.mkhc, Zjn_sc00018.1.g01110.1.am.mkhc
Follows, from another pathway: Pantoate--beta-alanine ligase (in Pantothenate biosynthesis I)

Step 3. Pantetheine-phosphate adenylyltransferase
Inputs: ATP + PPANT
Outputs: DP-CoA + PPi
Takes place in: cytosol
Catalysed by: Homologues of Pantetheine-phosphate adenylyltransferase (LOC_OS03G42730.1)
Where:
  PPANT = D-pantetheine 4'-phosphate(2-)
  DP-CoA = 3'-dephospho-CoA(2-)
  Homologues of Pantetheine-phosphate adenylyltransferase (LOC_OS03G42730.1) = any of Zjn_sc00051.1.g03000.1.sm.mkhc, Zjn_sc00044.1.g01580.1.am.mk, Zjn_sc00063.1.g02600.1.sm.mkhc, Zjn_sc00142.1.g00750.1.sm.mk, Zjn_sc00045.1.g03690.1.sm.mkhc, Zjn_sc00006.1.g06170.1.sm.mk, Zjn_sc00043.1.g02050.1.am.mk, Zjn_sc00007.1.g08260.1.sm.mk, Zjn_sc00132.1.g00330.1.sm.mkhc, Zjn_sc00044.1.g02060.1.am.mk, Zjn_sc00063.1.g02610.1.sm.mkhc, Zjn_sc00167.1.g00410.1.am.mk, Zjn_sc08209.1.g00010.1.am.mk

Genes (21): Zjn_sc00006.1.g06170.1.sm.mk, Zjn_sc00007.1.g08260.1.sm.mk, Zjn_sc00008.1.g08590.1.am.mkhc, Zjn_sc00013.1.g10220.1.am.mkhc, Zjn_sc00015.1.g06470.1.sm.mkhc, Zjn_sc00018.1.g01110.1.am.mkhc, Zjn_sc00043.1.g02050.1.am.mk, Zjn_sc00044.1.g01580.1.am.mk, Zjn_sc00044.1.g02060.1.am.mk, Zjn_sc00045.1.g03690.1.sm.mkhc, Zjn_sc00049.1.g03330.1.am.mkhc, Zjn_sc00051.1.g03000.1.sm.mkhc, Zjn_sc00063.1.g02600.1.sm.mkhc, Zjn_sc00063.1.g02610.1.sm.mkhc, Zjn_sc00078.1.g01400.1.sm.mkhc, Zjn_sc00122.1.g00550.1.sm.mkhc, Zjn_sc00132.1.g00330.1.sm.mkhc, Zjn_sc00142.1.g00750.1.sm.mk, Zjn_sc00146.1.g00150.1.am.mkhc, Zjn_sc00167.1.g00410.1.am.mk, Zjn_sc08209.1.g00010.1.am.mk